Organism: Desulfobacca acetoxidans DSM 11109. Proteins placed by automatic annotation (unreviewed entries).

Sub-pathway: UDP-alpha-D-glucuronate from UDP-alpha-D-glucose
Step 1 of 1: UDP-glucose 6-dehydrogenase (EC 1.1.1.22). Genes: Desac_0097 (F2NJ37), Desac_0099 (F2NJ39)
  UDP-alpha-D-glucose + 2 NAD(+) + H2O = UDP-alpha-D-glucuronate + 2 NADH + 3 H(+) [RHEA:23596]

Pathway: UDP-alpha-D-glucuronate biosynthesis (nucleotide-sugar biosynthesis) in Desulfobacca acetoxidans DSM 11109.
